Pexpansum (Penicillium-GEMs): Transport
Organism: Penicillium expansum
175 reactions and 139 genes.
The model file names no subsystems; reactions are grouped by the subsystem or pathway that their identifiers have in BiGG, VMH, KEGG or MetaCyc, so a group may be only a fragment of its pathway.

1. no name TRANS-ENZRXN-108F (TRANS__RXN__108F)
   2'-deoxyuridine [CCO-PERI-BAC] + H+ [CCO-PERI-BAC] -> 2'-deoxyuridine [CCO-CYTOSOL] + H+ [CCO-CYTOSOL]
   Genes: 418345

2. thiamin permease (r1315)
   thiamine [CCO-CYTOSOL] <-> thiamine [CCO-EXTRACELLULAR]
   Genes: 377037

3. no name ENZRXN0-7818 (ATPSYN__RXN_3)
   ADP [CCO-MIT-LUM] + 4 H+ [CCO-MIT-IMEM] + phosphate [CCO-MIT-LUM] <-> ATP [CCO-MIT-LUM] + 3 H+ [CCO-MIT-LUM] + Water mitochondrion [CCO-MIT-LUM]
   Genes: 372533 or 377871

4. water diffusion mitochondrion (waterDiffusionMito)
   Water mitochondrion [CCO-MIT-LUM] <-> H2O [CCO-CYTOSOL]

5. L-glutamine permease (r1367)
   L-glutamine [CCO-CYTOSOL] <-> L-glutamine [CCO-EXTRACELLULAR]
   Genes: 345615 or 355323 or 424284

6. dihydroorotate dehydrogenase (r0450)
   (S)-dihydroorotate [CCO-CYTOSOL] + ubiquinone [CCO-MIT-LUM] -> orotate [CCO-CYTOSOL] + an ubiquinol [CCO-MIT-LUM]
   Genes: 374379

7. Transport of Fe2 (RXN0__2421)
   Fe+2 mit [CCO-MIT-LUM] + H+ [CCO-MIT-LUM] <-> Fe2+ [CCO-CYTOSOL] + H+ [CCO-CYTOSOL]

8. import of Fe2+ (import_Fe2)
   Iron 2 extracellular [CCO-EXTRACELLULAR] <-> Fe2+ [CCO-CYTOSOL]

9. no name TRANS-ENZRXN-108 (TRANS__RXN__108A)
   adenosine [CCO-PERI-BAC] + H+ [CCO-PERI-BAC] -> adenosine [CCO-CYTOSOL] + H+ [CCO-CYTOSOL]
   Genes: 418345

10. mitochondrial transport DHF (TRANSP_DHF)
   a 7,8-dihydrofolate [CCO-CYTOSOL] <-> dhf [CCO-MIT-LUM]

11. no name ENZRXN-21733 (RXN0__5330_1)
   NADH [CCO-CYTOSOL] + H+ [CCO-CYTOSOL] + a ubiquinone [CCO-PM-BAC-NEG] -> NAD+ [CCO-CYTOSOL] + an ubiquinol [CCO-PM-BAC-NEG]
   Genes: 371189

12. no name ENZRXN-12168 (PROTOPORGENOXI__RXN)
   3 oxygen [CCO-CYTOSOL] + protoporphyrinogen IX [CCO-CYTOSOL] -> 3 hydrogen peroxide [CCO-CYTOSOL] + protoporphyrin IX [CCO-MIT-LUM]

13. myristoylcarnitine/carnitine mitochondrial shuttle (r1218)
   myristoylcarnitine [CCO-CYTOSOL] + L-carnitine [CCO-MIT-LUM] -> myristoylcarnitine [CCO-MIT-LUM] + L-carnitine [CCO-CYTOSOL]
   Genes: 409266

14. propionylcarnitine/carnitine mitochondrial shuttle (r1234)
   L-carnitine [CCO-MIT-LUM] + an O-acyl-L-carnitine [CCO-CYTOSOL] <-> L-carnitine [CCO-CYTOSOL] + an O-acyl-L-carnitine [CCO-MIT-LUM]
   Genes: 409266

15. no name ENZRXN-20496 (TRANS__RXN__227)
   L-citrulline [CCO-MIT-LUM] -> L-citrulline [CCO-CYTOSOL]
   Genes: 194286 or 335745 or 375413

16. nonanoylcarnitine/carnitine mitochondrial shuttle (r1220)
   nonanoylcarnitine [CCO-CYTOSOL] + L-carnitine [CCO-MIT-LUM] -> nonanoylcarnitine [CCO-MIT-LUM] + L-carnitine [CCO-CYTOSOL]
   Genes: 409266

17. gaba permease (r1341)
   4-aminobutanoate [CCO-CYTOSOL] <-> 4-aminobutanoate [CCO-EXTRACELLULAR]
   Genes: 327513 or 371141

18. no name ENZRXN0-6458 (TRANS__RXN0__200)
   H+ [CCO-PERI-BAC] + Zn2+ [CCO-CYTOSOL] -> H+ [CCO-CYTOSOL] + Zn2+ [CCO-PERI-BAC]
   Genes: 429948

19. no name ENZRXN-16070 (3.6.3.8__RXN_1)
   ATP [CCO-CYTOSOL] + Ca2+ [CCO-CYTOSOL] + H2O [CCO-CYTOSOL] <-> ADP [CCO-CYTOSOL] + Ca2+ [CCO-GOLGI-LUM] + H+ [CCO-CYTOSOL] + phosphate [CCO-CYTOSOL]
   Genes: 160758 or 345145 or 371984 or 376928

20. maltose permease (r1386)
   maltose [CCO-EXTRACELLULAR] <-> maltose [CCO-CYTOSOL]
   Genes: 375948

21. undecanoylcarnitine/carnitine mitochondrial shuttle (r1242)
   undecanoylcarnitine [CCO-CYTOSOL] + L-carnitine [CCO-MIT-LUM] -> undecanoylcarnitine [CCO-MIT-LUM] + L-carnitine [CCO-CYTOSOL]
   Genes: 409266

22. pentadecanoylcarnitine/carnitine mitochondrial shuttle (r1228)
   pentadecanoylcarnitine [CCO-CYTOSOL] + L-carnitine [CCO-MIT-LUM] -> pentadecanoylcarnitine [CCO-MIT-LUM] + L-carnitine [CCO-CYTOSOL]
   Genes: 409266

23. no name ENZRXN0-6535 (3.6.3.39__RXN)
   ATP [CCO-CYTOSOL] + a lipopolysaccharide [CCO-CYTOSOL] + H2O [CCO-CYTOSOL] -> ADP [CCO-CYTOSOL] + a lipopolysaccharide [CCO-PERI-BAC] + H+ [CCO-CYTOSOL] + phosphate [CCO-CYTOSOL]
   Genes: 327016 or 371646 or 375409 or 410048

24. myo-inositol permease (r1391)
   myo-inositol [CCO-EXTRACELLULAR] <-> myo-inositol [CCO-CYTOSOL]
   Genes: 395191

25. L-glutamate permease (r1366)
   L-glutamate [CCO-CYTOSOL] <-> L-glutamate [CCO-EXTRACELLULAR]
   Genes: 345615 or 355323 or 424284

26. no name PYRNUTRANSHYDROGEN-ENZRXN (TRANS__RXN0__277)
   NADH [CCO-CYTOSOL] + NADP+ [CCO-CYTOSOL] + H+ [CCO-PERI-BAC] -> NADPH [CCO-CYTOSOL] + NAD+ [CCO-CYTOSOL] + H+ [CCO-CYTOSOL]
   Genes: 372836

27. trehalose permease (r1410)
   alpha,alpha-trehalose [CCO-CYTOSOL] <-> alpha,alpha-trehalose [CCO-EXTRACELLULAR]
   Genes: 328513 or 374370 or 375868 or 407991 or 418569

28. no name TRANS-ENZRXN-108D (TRANS__RXN__108D)
   2'-deoxycytidine [CCO-PERI-BAC] + H+ [CCO-PERI-BAC] -> 2'-deoxycytidine [CCO-CYTOSOL] + H+ [CCO-CYTOSOL]
   Genes: 418345

29. heptadecanoylcarnitine/carnitine mitochondrial shuttle (r1195)
   heptadecanoylcarnitine [CCO-CYTOSOL] + L-carnitine [CCO-MIT-LUM] -> heptadecanoylcarnitine [CCO-MIT-LUM] + L-carnitine [CCO-CYTOSOL]
   Genes: 409266

30. no name ENZRXN-19237 (3.6.3.6__RXN)
   ATP [CCO-CYTOSOL] + H+ [CCO-CYTOSOL] + H2O [CCO-CYTOSOL] <-> ADP [CCO-CYTOSOL] + 2 H+ [CCO-EXTRACELLULAR] + phosphate [CCO-CYTOSOL]
   Genes: 327276 or 378571 or 416936

31. acetylcarnitine/carnitine mitochondrial shuttle (r1177)
   L-carnitine [CCO-MIT-LUM] + O-acetylcarnitine [CCO-CYTOSOL] -> L-carnitine [CCO-CYTOSOL] + O-acetylcarnitine [CCO-MIT-LUM]
   Genes: 409266

32. no name ENZRXN0-7489 (TRANS__RXN__108G)
   inosine [CCO-PERI-BAC] + H+ [CCO-PERI-BAC] -> inosine [CCO-CYTOSOL] + H+ [CCO-CYTOSOL]
   Genes: 418345

33. no name ENZRXN0-7898 (TRANS__RXN__265)
   ATP [CCO-CYTOSOL] + L-cysteine [CCO-PERI-BAC] + H2O [CCO-CYTOSOL] -> ADP [CCO-CYTOSOL] + L-cysteine [CCO-CYTOSOL] + H+ [CCO-CYTOSOL] + phosphate [CCO-CYTOSOL]
   Genes: 327016 or 341026 or 375409 or 410048

34. L-cysteine permease (r1363)
   L-cysteine [CCO-CYTOSOL] <-> L-cysteine [CCO-EXTRACELLULAR]
   Genes: 345615 or 355323 or 424284

35. icosanoyl-CoA peroxisomal permease (r1269)
   icosanoyl-CoA [CCO-CYTOSOL] <-> icosanoyl-CoA [CCO-PERI-BAC]
   Genes: 377079

36. heptanoylcarnitine/carnitine mitochondrial shuttle (r1196)
   heptanoylcarnitine [CCO-CYTOSOL] + L-carnitine [CCO-MIT-LUM] -> heptanoylcarnitine [CCO-MIT-LUM] + L-carnitine [CCO-CYTOSOL]
   Genes: 409266

37. hexanoyl-CoA peroxisomal permease (r1267)
   hexanoyl-CoA [CCO-CYTOSOL] <-> hexanoyl-CoA [CCO-PERI-BAC]
   Genes: 377079

38. transport of xanthine (RXN__5076)
   H+ [CCO-PERI-BAC] + xanthine [CCO-PERI-BAC] -> H+ [CCO-CYTOSOL] + xanthine [CCO-CYTOSOL]
   Genes: 373887

39. no name _3.6.3.21-RXN (3.6.3.21__RXN)
   ATP [CCO-CYTOSOL] + a polar amino acid [CCO-EXTRACELLULAR] + H2O [CCO-CYTOSOL] <-> ADP [CCO-CYTOSOL] + phosphate [CCO-CYTOSOL] + a polar amino acid [CCO-CYTOSOL]
   Genes: 327016 or 341026 or 375409 or 410048

40. no name ENZRXN-15154 (RXN__9615)
   ammonium [CCO-EXTRACELLULAR] -> ammonium [CCO-CYTOSOL]
   Genes: 376920 or 394176 or 409073

41. malate peroxisomal permease (r1276)
   (S)-malate [CCO-CYTOSOL] <-> (S)-malate [CCO-PERI-BAC]
   Genes: 404689

42. phosphate/malate mitochondrial shuttle (r1231)
   (S)-malate [CCO-CYTOSOL] + phosphate [CCO-MIT-LUM] <-> (S)-malate [CCO-MIT-LUM] + phosphate [CCO-CYTOSOL]
   Genes: 376159

43. citrate/malate mitochondrial shuttle (r1183)
   citrate [CCO-MIT-LUM] + (S)-malate [CCO-CYTOSOL] <-> citrate [CCO-CYTOSOL] + (S)-malate [CCO-MIT-LUM]
   Genes: 378061

44. citrate/isocitrate mitochondrial shuttle (r1182)
   citrate [CCO-CYTOSOL] + D-threo-isocitrate [CCO-MIT-LUM] <-> citrate [CCO-MIT-LUM] + D-threo-isocitrate [CCO-CYTOSOL]
   Genes: 378061

45. malate/succinate mitochondrial shuttle (r1217)
   (S)-malate [CCO-CYTOSOL] + succinate [CCO-MIT-LUM] <-> (S)-malate [CCO-MIT-LUM] + succinate [CCO-CYTOSOL]
   Genes: 376159

46. phosphate/succinate mitochondrial shuttle (r1232)
   phosphate [CCO-MIT-LUM] + succinate [CCO-CYTOSOL] -> phosphate [CCO-CYTOSOL] + succinate [CCO-MIT-LUM]
   Genes: 376159

47. no name SUCCINATE-OXN-ENZRXN (SUCCINATE__DEHYDROGENASE__UBIQUINONE__RXN_1)
   succinate [CCO-MIT-LUM] + a ubiquinone [CCO-MIT-IMEM] -> fumarate [CCO-MIT-LUM] + an ubiquinol [CCO-MIT-IMEM]
   Genes: 374987

48. succinate/fumarate mitochondrial shuttle (r1239)
   fumarate [CCO-MIT-LUM] + succinate [CCO-CYTOSOL] -> fumarate [CCO-CYTOSOL] + succinate [CCO-MIT-LUM]
   Genes: 365613

49. succinate:(acceptor) oxidoreductase (r0112)
   FADH2 [CCO-MIT-LUM] + fumarate [CCO-CYTOSOL] -> FAD [CCO-MIT-LUM] + succinate [CCO-CYTOSOL]
   Genes: 377846

50. no name SUCCINATE-OXN-ENZRXN (SUCCINATE__DEHYDROGENASE__UBIQUINONE__RXN_2)
   succinate [CCO-CYTOSOL] + a ubiquinone [CCO-PM-BAC-NEG] -> fumarate [CCO-CYTOSOL] + an ubiquinol [CCO-PM-BAC-NEG]
   Genes: 374987

51. fumarate mitochondrial permease (r1191)
   fumarate [CCO-MIT-LUM] <-> fumarate [CCO-CYTOSOL]

52. no name ENZRXN-24874 (RXN__14971_3)
   an electron-transfer quinone [CCO-MIT-IMEM] + succinate [CCO-MIT-LUM] -> an electron-transfer quinol [CCO-MIT-IMEM] + fumarate [CCO-MIT-LUM]
   Genes: 378254

53. no name ENZRXN-10521 (RXN__6883)
   O2 mitochondrial [CCO-MIT-LUM] + an ubiquinol [CCO-MIT-IMEM] -> a ubiquinone [CCO-MIT-IMEM] + 2 Water mitochondrion [CCO-MIT-LUM]
   Genes: 376364

54. no name ENZRXN-21733 (RXN0__5330_2)
   NADH [CCO-MIT-LUM] + H+ [CCO-MIT-LUM] + a ubiquinone [CCO-MIT-IMEM] -> NAD+ [CCO-MIT-LUM] + an ubiquinol [CCO-MIT-IMEM]
   Genes: 371189

55. icosanoylcarnitine/carnitine mitochondrial shuttle (r1198)
   icosanoylcarnitine [CCO-CYTOSOL] + L-carnitine [CCO-MIT-LUM] -> icosanoylcarnitine [CCO-MIT-LUM] + L-carnitine [CCO-CYTOSOL]
   Genes: 409266

56. L-threonine permease (r1381)
   L-threonine [CCO-CYTOSOL] <-> L-threonine [CCO-EXTRACELLULAR]
   Genes: 345615 or 355323 or 424284

57. L-valine permease (r1384)
   L-valine [CCO-CYTOSOL] <-> L-valine [CCO-EXTRACELLULAR]
   Genes: 345615 or 355323 or 424284

58. no name RXN-14455 (RXN__14455)
   ATP [CCO-CYTOSOL] + Cu+ [CCO-CYTOSOL] + H2O [CCO-CYTOSOL] <-> ADP [CCO-CYTOSOL] + Cu+ [CCO-EXTRACELLULAR] + H+ [CCO-CYTOSOL] + phosphate [CCO-CYTOSOL]
   Genes: 375602

59. no name ENZRXN0-246 (RXN0__271)
   an electron-transfer quinone [CCO-PM-BAC-NEG] + NADPH [CCO-CYTOSOL] + H+ [CCO-CYTOSOL] -> an electron-transfer quinol [CCO-PM-BAC-NEG] + NADP+ [CCO-CYTOSOL]
   Genes: 359230

60. guanine permease (r1349)
   guanine [CCO-CYTOSOL] <-> guanine [CCO-EXTRACELLULAR]
   Genes: 374255

61. NADPH:ferricytochrome oxidoreductase (r0121)
   2 an oxidized c-type cytochrome [CCO-MIT-LUM] + NADPH [CCO-CYTOSOL] -> 2 a reduced c-type cytochrome [CCO-MIT-LUM] + NADP+ [CCO-CYTOSOL]
   Genes: 363258 or 376559

62. Transport of L-carnitine and O-acyl-L-carnitine (TRANS__RXN__177)
   L-carnitine [CCO-MIT-LUM] + an O-acyl-L-carnitine [CCO-MIT-IMEM] -> L-carnitine [CCO-MIT-IMEM] + an O-acyl-L-carnitine [CCO-MIT-LUM]
   Genes: 409266

63. no name TRANS-ENZRXN-305 (TRANS__RXN__30)
   D-xylose [CCO-PERI-BAC] + H+ [CCO-PERI-BAC] -> D-xylose [CCO-CYTOSOL] + H+ [CCO-CYTOSOL]
   Genes: 328839 or 330298 or 337814 or 338038 or 341770 or 358614 or 362040 or 365843 or 377004 or 401420 or 409753 or 412876 or 436405

64. stearoyl-CoA peroxisomal permease (r1285)
   stearoyl-CoA [CCO-CYTOSOL] <-> stearoyl-CoA [CCO-PERI-BAC]
   Genes: 377079

65. D-galactose permease (r1333)
   beta-D-galactose [CCO-EXTRACELLULAR] <-> beta-D-galactose [CCO-CYTOSOL]
   Genes: 371160 or 378686

66. nitrate permease (r1394)
   nitrate [CCO-EXTRACELLULAR] <-> nitrate [CCO-CYTOSOL]
   Genes: 443518

67. no name ENZRXN0-7818 (ATPSYN__RXN_1)
   ADP [CCO-CYTOSOL] + 4 H+ [CCO-PERI-BAC] + phosphate [CCO-CYTOSOL] <-> ATP [CCO-CYTOSOL] + 3 H+ [CCO-CYTOSOL] + H2O [CCO-CYTOSOL]
   Genes: 372533 or 377871

68. L-asparagine permease (r1360)
   L-asparagine [CCO-EXTRACELLULAR] <-> L-asparagine [CCO-CYTOSOL]
   Genes: 345615 or 355323 or 424284

69. L-alanine permease (r1356)
   L-alanine [CCO-EXTRACELLULAR] <-> L-alanine [CCO-CYTOSOL]
   Genes: 345615 or 355323 or 424284

70. pentanoylcarnitine/carnitine mitochondrial shuttle (r1229)
   pentanoylcarnitine [CCO-CYTOSOL] + L-carnitine [CCO-MIT-LUM] -> pentanoylcarnitine [CCO-MIT-LUM] + L-carnitine [CCO-CYTOSOL]
   Genes: 409266

71. cytosine permease (r1329)
   cytosine [CCO-EXTRACELLULAR] <-> cytosine [CCO-CYTOSOL]
   Genes: 374255

72. no name TRANS-ENZRXN-10 (TRANS__RXN__10)
   L-arabinose [CCO-PERI-BAC] + H+ [CCO-PERI-BAC] -> L-arabinose [CCO-CYTOSOL] + H+ [CCO-CYTOSOL]
   Genes: 335148 or 338038 or 345655 or 358614 or 360497 or 362040 or 374083 or 376476 or 382200 or 383555 or 387547 or 395191 or 403566 or 411282 or 433304

73. octanoyl-CoA peroxisomal permease (r1278)
   octanoyl-CoA [CCO-CYTOSOL] <-> octanoyl-CoA [CCO-PERI-BAC]
   Genes: 377079

74. cellobiose permease (r1324)
   beta-D-cellobiose [CCO-EXTRACELLULAR] <-> beta-D-cellobiose [CCO-CYTOSOL]
   Genes: 328513 or 374370 or 375868 or 407991 or 418569

75. protoporphyrinogen-IX:oxygen oxidoreductase (r0477)
   3 O2 mitochondrial [CCO-MIT-LUM] + 2 protoporphyrinogen IX [CCO-CYTOSOL] -> 2 protoporphyrin IX [CCO-MIT-LUM] + 6 Water mitochondrion [CCO-MIT-LUM]
   Genes: 373234 or 373235

76. pentadecanoyl-CoA peroxisomal permease (r1282)
   pentadecanoyl-CoA [CCO-CYTOSOL] <-> pentadecanoyl-CoA [CCO-PERI-BAC]
   Genes: 377079

77. no name TRANS-ENZRXN-108C (TRANS__RXN__108C)
   2'-deoxyadenosine [CCO-PERI-BAC] + H+ [CCO-PERI-BAC] -> 2'-deoxyadenosine [CCO-CYTOSOL] + H+ [CCO-CYTOSOL]
   Genes: 418345

78. allantoate peroxisomal permease (r1259)
   allantoate [CCO-CYTOSOL] <-> allantoate [CCO-PERI-BAC]
   Genes: 358331 or 400991

79. no name ENZRXN-16040 (TRANS__RXN__189)
   Na+ [CCO-IN] -> Na+ [CCO-OUT]
   Genes: 372527 or 378723

80. no name ENZRXN-22536 (RXN__15314)
   N-acetyl-beta-neuraminate [CCO-PERI-BAC] + H+ [CCO-PERI-BAC] -> N-acetyl-beta-neuraminate [CCO-CYTOSOL] + H+ [CCO-CYTOSOL]
   Genes: 328672 or 373345

81. Transport of N-acetylneuraminate (TRANS__RXN__25)
   N-acetylneuraminate [CCO-PERI-BAC] + H+ [CCO-PERI-BAC] -> N-acetylneuraminate [CCO-CYTOSOL] + H+ [CCO-CYTOSOL]
   Genes: 328672 or 373345

82. L-methionine permease (r1374)
   L-methionine [CCO-EXTRACELLULAR] <-> L-methionine [CCO-CYTOSOL]
   Genes: 345615 or 355323 or 424284

83. L-isoleucine permease (r1371)
   L-isoleucine [CCO-CYTOSOL] <-> L-isoleucine [CCO-EXTRACELLULAR]
   Genes: 345615 or 355323 or 424284

84. L-proline permease (r1377)
   L-proline [CCO-CYTOSOL] <-> L-proline [CCO-EXTRACELLULAR]
   Genes: 345615 or 355323 or 424284

85. L-histidine permease (r1368)
   L-histidine [CCO-EXTRACELLULAR] <-> L-histidine [CCO-CYTOSOL]
   Genes: 345615 or 355323 or 424284

86. no name _3.6.3.44-RXN (3.6.3.44__RXN)
   ATP [CCO-CYTOSOL] + H2O [CCO-CYTOSOL] + a xenobiotic [CCO-CYTOSOL] <-> ADP [CCO-CYTOSOL] + phosphate [CCO-CYTOSOL] + a xenobiotic [CCO-EXTRACELLULAR]
   Genes: 372703 or 372977

87. no name _3.6.3.7-RXN (3.6.3.7__RXN)
   ATP [CCO-CYTOSOL] + Na+ [CCO-CYTOSOL] + H2O [CCO-CYTOSOL] -> ADP [CCO-CYTOSOL] + Na+ [CCO-EXTRACELLULAR] + H+ [CCO-CYTOSOL] + phosphate [CCO-CYTOSOL]
   Genes: 373666 or 425537

88. no name ENZRXN-19219 (3.6.3.3__RXN)
   ATP [CCO-CYTOSOL] + Cd2+ [CCO-CYTOSOL] + H2O [CCO-CYTOSOL] <-> ADP [CCO-CYTOSOL] + Cd2+ [CCO-EXTRACELLULAR] + H+ [CCO-CYTOSOL] + phosphate [CCO-CYTOSOL]
   Genes: 347606

89. transport of D-glucose (RXN0__7077)
   D-glucopyranose [CCO-PERI-BAC] + H+ [CCO-PERI-BAC] -> D-glucopyranose [CCO-CYTOSOL] + H+ [CCO-CYTOSOL]
   Genes: 337814 or 358614 or 360497 or 365843 or 376634 or 383555 or 395191 or 401420 or 411282 or 436956

90. no name _3.6.3.48-RXN (3.6.3.48__RXN)
   ATP [CCO-CYTOSOL] + an alpha factor [CCO-CYTOSOL] + H2O [CCO-CYTOSOL] <-> ADP [CCO-CYTOSOL] + an alpha factor [CCO-EXTRACELLULAR] + phosphate [CCO-CYTOSOL]
   Genes: 325716

91. L-tryptophan permease (r1382)
   L-tryptophan [CCO-EXTRACELLULAR] <-> L-tryptophan [CCO-CYTOSOL]
   Genes: 345615 or 355323 or 424284

92. L-aspartate permease (r1361)
   L-aspartate [CCO-EXTRACELLULAR] <-> L-aspartate [CCO-CYTOSOL]
   Genes: 345615 or 355323 or 424284

93. NADPH dehydrogenase (quinone) (r0125)
   NADPH [CCO-CYTOSOL] + ubiquinone [CCO-MIT-LUM] -> NADP+ [CCO-CYTOSOL] + an ubiquinol [CCO-MIT-LUM]
   Genes: 393768

94. no name ENZRXN0-7479 (TRANS__RXN0__486)
   S-methyl-L-methionine [CCO-PERI-BAC] -> S-methyl-L-methionine [CCO-CYTOSOL]
   Genes: 391901

95. Transport of a manganese ion (TRANS__RXN__241)
   Mn2+ [CCO-PERI-BAC] + H+ [CCO-PERI-BAC] -> Mn2+ [CCO-CYTOSOL] + H+ [CCO-CYTOSOL]
   Genes: 375808

96. Transport of L-fucose (TRANS__RXN__20)
   L-fucose [CCO-PERI-BAC] + H+ [CCO-PERI-BAC] -> L-fucose [CCO-CYTOSOL] + H+ [CCO-CYTOSOL]
   Genes: 341807 or 366738

97. no name TRANS-ENZRXN-108H (TRANS__RXN__108H)
   H+ [CCO-PERI-BAC] + thymidine [CCO-PERI-BAC] -> H+ [CCO-CYTOSOL] + thymidine [CCO-CYTOSOL]
   Genes: 418345

98. butyrylcarnitine/carnitine mitochondrial shuttle (r1179)
   butyrylcarnitine [CCO-CYTOSOL] + L-carnitine [CCO-MIT-LUM] -> butyrylcarnitine [CCO-MIT-LUM] + L-carnitine [CCO-CYTOSOL]
   Genes: 409266

99. D-fruktose permease (r1332)
   keto-D-fructose [CCO-EXTRACELLULAR] <-> keto-D-fructose [CCO-CYTOSOL]
   Genes: 371160 or 378686

100. no name TRANS-ENZRXN-58 (TRANS__RXN__58)
   L-lysine [CCO-PERI-BAC] + H+ [CCO-PERI-BAC] -> L-lysine [CCO-CYTOSOL] + H+ [CCO-CYTOSOL]
   Genes: 350430 or 351755 or 356295 or 370666 or 373240

101. L-lysine permease (r1373)
   L-lysine [CCO-CYTOSOL] <-> L-lysine [CCO-EXTRACELLULAR]
   Genes: 345615 or 355323 or 424284

102. D-mannose permease (r1336)
   D-mannose [CCO-EXTRACELLULAR] -> D-mannose [CCO-CYTOSOL]
   Genes: 371160 or 378686

103. menaquinol-cytochrome c reductase (RXN__14107)
   an oxidized c-type cytochrome [CCO-OUT] + a menaquinol [CCO-CYTOSOL] -> a reduced c-type cytochrome [CCO-OUT] + a menaquinone [CCO-CYTOSOL] + 2 H+ [CCO-IN]
   Genes: 375002

104. myristoyl-CoA peroxisomal permease (r1277)
   myristoyl-CoA [CCO-CYTOSOL] <-> myristoyl-CoA [CCO-PERI-BAC]
   Genes: 377079

105. no name ENZRXN-10941 (RXN__14903)
   an electron-transfer quinone [CCO-PM-BAC-NEG] + L-proline [CCO-CYTOSOL] -> an electron-transfer quinol [CCO-PM-BAC-NEG] + (S)-1-pyrroline-5-carboxylate [CCO-CYTOSOL] + H+ [CCO-CYTOSOL]
   Genes: 376255 or 406853

106. alpha-D-glucose permease (r1316)
   alpha-D-glucopyranose [CCO-EXTRACELLULAR] <-> alpha-D-glucopyranose [CCO-CYTOSOL]
   Genes: 371160 or 378686

107. beta-D-glucose permease (r1322)
   beta-D-glucopyranose [CCO-EXTRACELLULAR] <-> beta-D-glucopyranose [CCO-CYTOSOL]
   Genes: 371160 or 378686

108. no name ENZRXN-20497 (TRANS__RXN__230)
   L-ornithine [CCO-CYTOSOL] -> L-ornithine [CCO-MIT-LUM]
   Genes: 194286 or 335745 or 375413

109. L-tyrosine permease (r1383)
   L-tyrosine [CCO-EXTRACELLULAR] <-> L-tyrosine [CCO-CYTOSOL]
   Genes: 345615 or 355323 or 424284

110. ammonium permease (r1317)
   ammonia [CCO-CYTOSOL] <-> ammonia [CCO-EXTRACELLULAR]
   Genes: 409073

111. no name ENZRXN-16070 (3.6.3.8__RXN_2)
   ATP [CCO-CYTOSOL] + Ca2+ [CCO-CYTOSOL] + H2O [CCO-CYTOSOL] <-> ADP [CCO-CYTOSOL] + Ca2+ [CCO-RGH-ER-LUM] + H+ [CCO-CYTOSOL] + phosphate [CCO-CYTOSOL]
   Genes: 160758 or 345145 or 371984 or 376928

112. heptanoyl-CoA peroxisomal permease (r1266)
   heptanoyl-CoA [CCO-CYTOSOL] <-> heptanoyl-CoA [CCO-PERI-BAC]
   Genes: 377079

113. palmitoyl-CoA peroxisomal permease (r1280)
   palmitoyl-CoA [CCO-CYTOSOL] <-> palmitoyl-CoA [CCO-PERI-BAC]
   Genes: 377079

114. no name _3.6.3.42-RXN (3.6.3.42__RXN)
   ATP [CCO-CYTOSOL] + a beta-D glucan [CCO-CYTOSOL] + H2O [CCO-CYTOSOL] <-> ADP [CCO-CYTOSOL] + a beta-D glucan [CCO-EXTRACELLULAR] + phosphate [CCO-CYTOSOL]
   Genes: 371284 or 371646

115. tetrahydrofolate mitochondrial permease (r1240)
   tetrahydropteroyl mono-L-glutamate [CCO-CYTOSOL] <-> tetrahydropteroyl mono-L-glutamate [CCO-MIT-LUM]

116. tridecanoyl-CoA peroxisomal permease (r1287)
   6-trans-tridecenoyl-CoA [CCO-CYTOSOL] <-> 6-trans-tridecenoyl-CoA [CCO-PERI-BAC]
   Genes: 377079

117. no name TRANS-ENZRXN-108I (TRANS__RXN__108I)
   H+ [CCO-PERI-BAC] + uridine [CCO-PERI-BAC] -> H+ [CCO-CYTOSOL] + uridine [CCO-CYTOSOL]
   Genes: 418345

118. uridine permease (r1413)
   uridine [CCO-CYTOSOL] <-> uridine [CCO-EXTRACELLULAR]
   Genes: 377037

119. glycine permease (r1345)
   glycine [CCO-CYTOSOL] <-> glycine [CCO-EXTRACELLULAR]
   Genes: 345615 or 355323 or 424284

120. no name _3.6.3.1-RXN (3.6.3.1__RXN)
   ATP [CCO-IN] + a phospholipid [CCO-IN] + H2O [CCO-IN] -> ADP [CCO-IN] + H+ [CCO-IN] + a phospholipid [CCO-OUT] + phosphate [CCO-IN]
   Genes: 370511 or 417168

121. urea peroxosomal permease (r1288)
   urea [CCO-CYTOSOL] <-> urea [CCO-PERI-BAC]
   Genes: 393761

122. lauroylcarnitine/carnitine mitochondrial shuttle (r1205)
   lauroylcarnitine [CCO-CYTOSOL] + L-carnitine [CCO-MIT-LUM] -> lauroylcarnitine [CCO-MIT-LUM] + L-carnitine [CCO-CYTOSOL]
   Genes: 409266

123. no name ENZRXN-19923 (TRANS__RXN__220)
   ATP [CCO-CYTOSOL] + glucosyl-oleandomycin [CCO-CYTOSOL] + H2O [CCO-CYTOSOL] -> ADP [CCO-CYTOSOL] + glucosyl-oleandomycin [CCO-EXTRACELLULAR] + H+ [CCO-CYTOSOL] + phosphate [CCO-CYTOSOL]
   Genes: 373460

124. no name ENZRXN0-6363 (TRANS__RXN0__222)
   ATP [CCO-CYTOSOL] + L-aspartate [CCO-PERI-BAC] + H2O [CCO-CYTOSOL] -> ADP [CCO-CYTOSOL] + L-aspartate [CCO-CYTOSOL] + H+ [CCO-CYTOSOL] + phosphate [CCO-CYTOSOL]
   Genes: 327016 or 341026 or 375409 or 410048

125. L-arginine permease (r1359)
   L-arginine [CCO-EXTRACELLULAR] <-> L-arginine [CCO-CYTOSOL]
   Genes: 345615 or 355323 or 424284

126. no name TRANS-ENZRXN-21 (TRANS__RXN__21)
   D-galactopyranose [CCO-PERI-BAC] + H+ [CCO-PERI-BAC] -> D-galactopyranose [CCO-CYTOSOL] + H+ [CCO-CYTOSOL]
   Genes: 337814 or 358614 or 360497 or 365843 or 376634 or 383555 or 395191 or 401420 or 411282 or 436956

127. decanoylcarnitine/carnitine mitochondrial shuttle (r1185)
   decanoylcarnitine [CCO-CYTOSOL] + L-carnitine [CCO-MIT-LUM] -> decanoylcarnitine [CCO-MIT-LUM] + L-carnitine [CCO-CYTOSOL]
   Genes: 409266

128. L-leucine permease (r1372)
   L-leucine [CCO-CYTOSOL] <-> L-leucine [CCO-EXTRACELLULAR]
   Genes: 345615 or 355323 or 424284

129. phosphate mitochondrial permease (r1230)
   phosphate [CCO-CYTOSOL] <-> phosphate [CCO-MIT-LUM]
   Genes: 438081

130. no name ENZRXN0-7897 (TRANS__RXN0__593)
   ATP [CCO-CYTOSOL] + L-cystine [CCO-PERI-BAC] + H2O [CCO-CYTOSOL] -> ADP [CCO-CYTOSOL] + L-cystine [CCO-CYTOSOL] + H+ [CCO-CYTOSOL] + phosphate [CCO-CYTOSOL]
   Genes: 327016 or 341026 or 375409 or 410048

131. no name ENZRXN-10502 (RXN__15745_2)
   an electron-transfer quinone [CCO-PM-BAC-NEG] + sn-glycerol 3-phosphate [CCO-CYTOSOL] -> glycerone phosphate [CCO-CYTOSOL] + an electron-transfer quinol [CCO-PM-BAC-NEG]
   Genes: 335316 or 377714

132. no name TRANS-ENZRXN-108B (TRANS__RXN__108B)
   cytidine [CCO-PERI-BAC] + H+ [CCO-PERI-BAC] -> cytidine [CCO-CYTOSOL] + H+ [CCO-CYTOSOL]
   Genes: 418345

133. sulfate permease (r1408)
   sulfate [CCO-CYTOSOL] <-> sulfate [CCO-EXTRACELLULAR]
   Genes: 339138 or 350252 or 376656

134. no name ENZRXN-10502 (RXN__15745_1)
   an electron-transfer quinone [CCO-OUT-CCO-IN] + sn-glycerol 3-phosphate [CCO-IN] -> glycerone phosphate [CCO-IN] + an electron-transfer quinol [CCO-OUT-CCO-IN]
   Genes: 335316 or 377714

135. uracil permease (r1411)
   uracil [CCO-CYTOSOL] <-> uracil [CCO-EXTRACELLULAR]
   Genes: 377037

136. FAD mitochondrial permease (r1188)
   FAD [CCO-CYTOSOL] <-> FAD [CCO-MIT-LUM]
   Genes: 400482

137. heptadecanoyl-CoA peroxisomal permease (r1265)
   heptadecanoyl-CoA [CCO-CYTOSOL] <-> heptadecanoyl-CoA [CCO-PERI-BAC]
   Genes: 377079

138. L-serine permease (r1379)
   L-serine [CCO-EXTRACELLULAR] <-> L-serine [CCO-CYTOSOL]
   Genes: 345615 or 355323 or 424284

139. no name ENZRXN0-7868 (RXN__15740)
   sn-glycerol 3-phosphate [CCO-CYTOSOL] + a menaquinone [CCO-PM-BAC-NEG] -> glycerone phosphate [CCO-CYTOSOL] + a menaquinol [CCO-PM-BAC-NEG]
   Genes: 377714

140. no name ENZRXN0-7490 (TRANS__RXN__108E)
   2'-deoxyinosine [CCO-PERI-BAC] + H+ [CCO-PERI-BAC] -> 2'-deoxyinosine [CCO-CYTOSOL] + H+ [CCO-CYTOSOL]
   Genes: 418345

141. transport of adenine (TRANS__RXN0__577)
   adenine [CCO-PERI-BAC] -> adenine [CCO-CYTOSOL]
   Genes: 393442

142. adenine permease (r1314)
   adenine [CCO-CYTOSOL] <-> adenine [CCO-EXTRACELLULAR]
   Genes: 374255

143. no name ENZRXN-15041 (RXN__9473)
   Fe(II)-nicotianamine [CCO-EXTRACELLULAR] -> Fe(II)-nicotianamine [CCO-CYTOSOL]
   Genes: 330103 or 336296

144. no name ENZRXN-21545 (RXN__14352)
   glucose [CCO-CHLOR-STR] -> glucose [CCO-CYTOSOL]
   Genes: 330298 or 336522 or 337814 or 363075 or 365843 or 376798 or 397394

145. decanoyl-CoA peroxisomal permease (r1262)
   decanoyl-CoA [CCO-CYTOSOL] <-> decanoyl-CoA [CCO-PERI-BAC]
   Genes: 377079

146. palmitoylcarnitine/carnitine mitochondrial shuttle (r1227)
   L-carnitine [CCO-MIT-LUM] + L-palmitoylcarnitine [CCO-CYTOSOL] -> L-carnitine [CCO-CYTOSOL] + L-palmitoylcarnitine [CCO-MIT-LUM]
   Genes: 409266

147. no name ENZRXN0-7818 (ATPSYN__RXN_2)
   ADP [CCO-CYTOSOL] + 4 H+ [CCO-PERI-BAC] + phosphate [CCO-CYTOSOL] <-> ATP [CCO-CYTOSOL] + 3 H+ [CCO-CYTOSOL] + H2O [CCO-CYTOSOL]
   Genes: 372533 or 377871

148. hexanoylcarnitine/carnitine mitochondrial shuttle (r1197)
   hexanoylcarnitine [CCO-CYTOSOL] + L-carnitine [CCO-MIT-LUM] -> hexanoylcarnitine [CCO-MIT-LUM] + L-carnitine [CCO-CYTOSOL]
   Genes: 409266

149. no name ENZRXN-22162 (TRANS__RXN__247)
   arbutin [CCO-EXTRACELLULAR] + H+ [CCO-EXTRACELLULAR] -> arbutin [CCO-CYTOSOL] + H+ [CCO-CYTOSOL]
   Genes: 373373 or 378440

150. formate dehydrogenase (menaquinone) (FORMATEDEHYDROG__RXN)
   formate [CCO-PERI-BAC] + a menaquinone [CCO-PM-BAC-NEG] + 2 H+ [CCO-CYTOSOL] -> CO2 [CCO-PERI-BAC] + a menaquinol [CCO-PM-BAC-NEG] + H+ [CCO-PERI-BAC]
   Genes: 359106

151. L-phenylalanine permease (r1376)
   L-phenylalanine [CCO-EXTRACELLULAR] <-> L-phenylalanine [CCO-CYTOSOL]
   Genes: 345615 or 355323 or 424284

152. stearoylcarnitine/carnitine mitochondrial shuttle (r1237)
   stearoylcarnitine [CCO-CYTOSOL] + L-carnitine [CCO-MIT-LUM] -> stearoylcarnitine [CCO-MIT-LUM] + L-carnitine [CCO-CYTOSOL]
   Genes: 409266

153. oxaloacetate mitochondrial permease (r1226)
   oxaloacetate [CCO-CYTOSOL] <-> oxaloacetate [CCO-MIT-LUM]
   Genes: 374820

154. choline transport protein (r1326)
   choline [CCO-EXTRACELLULAR] <-> choline [CCO-CYTOSOL]
   Genes: 336487

155. choline dehydrogenase (r0628)
   choline [CCO-CYTOSOL] + FAD [CCO-MIT-LUM] -> betaine aldehyde [CCO-CYTOSOL] + FADH2 [CCO-MIT-LUM]
   Genes: 376006 or 394138 or 443304

156. lauroyl-CoA peroxisomal permease (r1274)
   lauroyl-CoA [CCO-CYTOSOL] <-> lauroyl-CoA [CCO-PERI-BAC]
   Genes: 377079

157. tridecanoylcarnitine/carnitine mitochondrial shuttle (r1241)
   tridecanoylcarnitine [CCO-CYTOSOL] + L-carnitine [CCO-MIT-LUM] -> tridecanoylcarnitine [CCO-MIT-LUM] + L-carnitine [CCO-CYTOSOL]
   Genes: 409266

158. dihydrofolate mitochondrial permease (r1186)
   dihydrofolate mitochondrion [CCO-MIT-LUM] <-> 7,8-dihydrofolate monoglutamate [CCO-CYTOSOL]

159. acetaldehyde mitochondrial membrane diffusion (r1243)
   acetaldehyde [CCO-CYTOSOL] <-> acetaldehyde mitochondrion [CCO-MIT-LUM]
   Genes: unknown gene

160. acetate mitochondrial membrane diffusion (r1244)
   acetate [CCO-CYTOSOL] <-> acetate mitochondrial [CCO-MIT-LUM]
   Genes: unknown gene

161. acetoacetate mitochondrial membrane diffusion (r1245)
   acetoacetate [CCO-CYTOSOL] <-> acetoacetate mitochondrial [CCO-MIT-LUM]
   Genes: unknown gene

162. CO2 mitochondrial membrane diffusion (r1246)
   CO2 [CCO-CYTOSOL] <-> CO2 mitochondrial [CCO-MIT-LUM]
   Genes: unknown gene

163. ethanol mitochondrial membrane diffusion (r1247)
   ethanol [CCO-CYTOSOL] <-> ethanol mitochondrial [CCO-MIT-LUM]
   Genes: unknown gene

164. H2S mitochondrial membrane diffusion (r1249)
   hydrogen sulfide [CCO-CYTOSOL] <-> H2S mitochondrial [CCO-MIT-LUM]
   Genes: unknown gene

165. NH3 mitochondrial membrane diffusion (r1250)
   ammonia [CCO-CYTOSOL] <-> NH3 mitochondrial [CCO-MIT-LUM]
   Genes: unknown gene

166. O2 mitochondrial membrane diffusion (r1251)
   oxygen [CCO-CYTOSOL] <-> O2 mitochondrial [CCO-MIT-LUM]
   Genes: unknown gene

167. boundary export CO2 (export_CO2)
   CO2 [CCO-CYTOSOL] <-> CARBON-DIOXIDE_CCO-EXTRACELLULAR no name [CCO-EXTRACELLULAR]

168. import of sulfur (import_Sulfur)
   sulfur extracellular [CCO-EXTRACELLULAR] <-> S0 [CCO-CYTOSOL]

169. import Pimelate (import_Pimelate)
   pimelate boundary [CCO-CYTOSOL] <-> pimelate boundary [CCO-EXTRACELLULAR]

170. import of oxygen (import_o2)
   oxygen [CCO-EXTRACELLULAR] <-> oxygen [CCO-CYTOSOL]

171. import of phosphate (import_phosphate)
   phosphate extracellular [CCO-EXTRACELLULAR] <-> diphosphate [CCO-CYTOSOL]

172. growth (r1348)
   biomass [CCO-CYTOSOL] -> biomass extracellular [CCO-EXTRACELLULAR]

173. no name RXN-15816 (RXN__15816)
   an oxidized c-type cytochrome [CCO-OUT] + an electron-transfer quinol [CCO-CYTOSOL] -> a reduced c-type cytochrome [CCO-OUT] + an electron-transfer quinone [CCO-CYTOSOL] + 2 H+ [CCO-IN]
   Genes: 375002

174. no name ENZRXN66-19784 (RXN66__545)
   trans-4-hydroxy-L-proline [CCO-IN] + an electron-transfer quinone [CCO-CYTOSOL] -> an electron-transfer quinol [CCO-CYTOSOL] + H+ [CCO-IN] + (3R,5S)-1-pyrroline-3-hydroxy-5-carboxylate [CCO-IN]
   Genes: 406853

175. no name ENZRXN-21687 (GLUCOSE__DEHYDROGENASE__ACCEPTOR__RXN)
   an electron-transfer quinone [CCO-CYTOSOL] + D-glucopyranose [CCO-OUT] + 2 H+ [CCO-IN] -> an electron-transfer quinol [CCO-CYTOSOL] + D-glucono-1,5-lactone [CCO-OUT] + 2 H+ [CCO-OUT]
   Genes: 350774 or 375060

Genes: 418345, 377037, 372533, 377871, 345615, 355323, 424284, 374379, 371189, 409266, 194286, 335745, 375413, 327513, 371141, 429948, 160758, 345145, 371984, 376928, 375948, 327016, 371646, 375409, 410048, 395191, 372836, 328513, 374370, 375868, 407991, 418569, 327276, 378571, 416936, 341026, 377079, 373887, 376920, 394176, 409073, 404689, 376159, 375002, 375602, 359230, 378061, 374255, 363258, 376559, 328839, 330298, 337814, 338038, 341770, 358614, 362040, 365843, 377004, 401420, 409753, 412876, 436405, 371160, 378686, 406853, 443518, 335148, 345655, 360497, 374083, 376476, 382200, 383555, 387547, 403566, 411282, 433304, 373234, 373235, 374987, 358331, 400991, 372527, 378723, 328672, 373345, 372703, 372977, 373666, 425537, 347606, 376634, 436956, 325716, 393768, 391901, 375808, 377846, 341807, 366738, 350430, 351755, 356295, 370666, 373240, 376255, 371284, 376364, 370511, 417168, 393761, 373460, 438081, 365613, 335316, 377714, 339138, 350252, 376656, 400482, 350774, 375060, 393442, 330103, 336296, 378254, 336522, 363075, 376798, 397394, 373373, 378440, 359106, 376006, 394138, 443304, 374820, 336487